CTP biosynthesis via de novo pathway in Kordiimonas lacus

Class: Pyrimidine metabolism. Proteins placed by automatic annotation (unreviewed entries).

Sub-pathway: UDP from UMP (UMPK route)
Step 1 of 1: UMP kinase (EC 2.7.4.22). Genes: pyrH (SAMN04488071_1053, A0A1G6WC15)
  UMP + ATP = UDP + ADP [RHEA:24400]

Sub-pathway: CTP from UDP
Step 2 of 2: CTP synthase (glutamine hydrolyzing) (EC 6.3.4.2). Genes: pyrG (SAMN04488071_1077, A0A1G6WE15)
  UTP + L-glutamine + ATP + H2O = CTP + L-glutamate + ADP + phosphate + 2 H(+) [RHEA:26426]
  UTP + NH4(+) + ATP = CTP + ADP + phosphate + 2 H(+) [RHEA:16597]
  L-glutamine + H2O = L-glutamate + NH4(+) [RHEA:15889]
